Fatty acids biosynthesis in Thaumasiovibrio subtropicus C4V358

Genome GCF_019703835.1 (Gammaproteobacteria); 14 of 15 orthologous groups present.

- AccA, Acetyl-CoA carboxylase alpha subunit (COG0825; EC 6.4.1.2): TSUB_RS12855 (WP_087022929.1, 319 aa)
- AccB, Biotin carboxyl carrier protein (COG0511): TSUB_RS03205 (WP_087018111.1, 594 aa), TSUB_RS15120 (WP_087026787.1, 153 aa)
- AccC, Biotin carboxylase (COG0439; EC 6.3.4.14): TSUB_RS15125 (WP_087026783.1, 447 aa)
- AccD, Acetyl-CoA carboxylase beta subunit (COG0777; EC 6.4.1.2): TSUB_RS04865 (WP_087019943.1, 309 aa)
- FabD, Malonyl CoA-acyl carrier protein transacylase (COG0331; EC 2.3.1.39): TSUB_RS05430 (WP_087018157.1, 307 aa)
- FabH, 3-oxoacyl-[acyl-carrier-protein] synthase III (COG0332; EC 2.3.1.41;EC 2.3.1.180): TSUB_RS05425 (WP_087018155.1, 319 aa), TSUB_RS08125 (WP_087016010.1, 359 aa), TSUB_RS12810 (WP_246616366.1, 320 aa)
- FabG, 3-oxoacyl-[acyl-carrier-protein] reductase (COG1028; EC 1.1.1.100): TSUB_RS05435 (WP_087018159.1, 244 aa), TSUB_RS05930 (WP_087019825.1, 246 aa), TSUB_RS06430 (WP_087017430.1, 235 aa), TSUB_RS06750 (WP_087018643.1, 250 aa), TSUB_RS08425 (WP_087025346.1, 231 aa), TSUB_RS10640 (WP_159065044.1, 230 aa), TSUB_RS10650 (WP_087026044.1, 243 aa), TSUB_RS11565 (WP_087019164.1, 231 aa), TSUB_RS17320 (WP_221274626.1, 253 aa), TSUB_RS18600 (WP_087019022.1, 246 aa), TSUB_RS19320 (WP_087016922.1, 244 aa), TSUB_RS19785 (WP_087021096.1, 226 aa), TSUB_RS22480 (WP_087023967.1, 269 aa), TSUB_RS22810 (WP_087017200.1, 253 aa), TSUB_RS22830 (WP_087023194.1, 256 aa), TSUB_RS22915 (WP_087016790.1, 228 aa), TSUB_RS23430 (WP_087024964.1, 246 aa)
- FabA, 3-hydroxymyristoyl/3-hydroxydecanoyl-[acyl carrier protein] dehydratase (COG0764; EC 4.2.1.59): TSUB_RS07745 (WP_192867822.1, 171 aa), TSUB_RS12880 (WP_087022920.1, 150 aa), TSUB_RS18625 (WP_087019012.1, 120 aa)
- FabB, 3-oxoacyl-[acyl-carrier-protein] synthase (COG0304; EC 2.3.1.41): TSUB_RS05445 (WP_087018161.1, 412 aa), TSUB_RS11980 (WP_087017646.1, 404 aa), TSUB_RS18610 (WP_087019018.1, 397 aa)
- PaaJ, Acetyl-CoA acetyltransferase (COG0183; EC 2.3.1.9): TSUB_RS00120 (WP_087023695.1, 387 aa), TSUB_RS04525 (WP_087021409.1, 438 aa), TSUB_RS06720 (WP_087018653.1, 387 aa), TSUB_RS23375 (WP_087019542.1, 414 aa), TSUB_RS23425 (WP_087024966.1, 401 aa)
- FadB, 3-hydroxyacyl-CoA dehydrogenase (COG1250; EC 1.1.1.35): TSUB_RS00125 (WP_087023697.1, 729 aa), TSUB_RS04530 (WP_087021406.1, 707 aa)
- CaiD, Enoyl-CoA hydratase/carnithine racemase (COG1024; EC 4.2.1.17;EC 4.2.1.149): TSUB_RS00125 (WP_087023697.1, 729 aa), TSUB_RS04530 (WP_087021406.1, 707 aa), TSUB_RS06700 (WP_159064852.1, 249 aa), TSUB_RS06735 (WP_087018687.1, 258 aa), TSUB_RS06740 (WP_087018647.1, 388 aa)
- CaiA, Acyl-CoA dehydrogenase (COG1960; EC 1.3.99.-): TSUB_RS06310 (WP_087022790.1, 753 aa), TSUB_RS06710 (WP_087018657.1, 385 aa), TSUB_RS06730 (WP_087018649.1, 390 aa), TSUB_RS12615 (WP_087019471.1, 817 aa)
- AcpP, Acyl carrier protein (COG0236): TSUB_RS18635 (WP_087019008.1, 90 aa)
Not found in this genome: FabI (COG0623)
